Organism: Gonapodya prolifera JEL478. Proteins placed by automatic annotation (unreviewed entries).

Other members. Genes: M427DRAFT_118743 (A0A139AY98)

Pathway: CDP-diacylglycerol biosynthesis (phospholipid metabolism) in Gonapodya prolifera JEL478.
